UMP biosynthesis via salvage pathway in Kangsaoukella pontilimi

Class: Pyrimidine metabolism. Proteins placed by automatic annotation (unreviewed entries).

Sub-pathway: UMP from uracil
Step 1 of 1: uracil phosphoribosyltransferase (EC 2.4.2.9). Genes: upp (GQ651_01815, A0A7C9MV43)
  UMP + diphosphate = 5-phospho-alpha-D-ribose 1-diphosphate + uracil [RHEA:13017]
